MapMan bin: Protein biosynthesis > organelle machinery > mitochondrial ribosome biogenesis > mitochondrial ribosome docking > ribosome docking factor (MDM38)
Species: Marchantia polymorpha
Database: MapMan bin assignment (MapMan store resource 538)
Identifier: 17.6.1.1.1
Parent bin: Protein biosynthesis > organelle machinery > mitochondrial ribosome biogenesis > mitochondrial ribosome docking

Genes assigned to this bin (1):
- mapoly0198s0012
